Gut microbiome atlas model msp_0773: Pyruvate metabolism
Organism: unclassified Clostridiales Family XIII. Incertae Sedis (metagenomic species pangenome msp_0773)
10 reactions.
The model file names no subsystems; reactions are grouped by the subsystem or pathway that their identifiers have in BiGG, VMH, KEGG or MetaCyc, so a group may be only a fragment of its pathway.

1. ATP:pyruvate,orthophosphate phosphotransferase, EC 2.7.9.1
   PPi + AMP + Phosphoenolpyruvate → ATP + Phosphate + Pyruvate + H+  (cytosol)

2. Acetyl-CoA:formate C-acetyltransferase, EC 2.3.1.54
   CoA + Pyruvate → Acetyl-CoA + Formate  (cytosol)

3. Acetyl-CoA hydrolase, EC 3.1.2.1
   H2O + Acetyl-CoA → CoA + Acetate + H+  (cytosol)

4. (S)-Malate:NADP+ oxidoreductase(oxaloacetate-decarboxylating), EC 1.1.1.38, 1.1.1.39, 1.1.1.40, 4.1.1.3
   NAD + L-Malate ⇌ NADH + CO2 + Pyruvate  (cytosol)

5. (S)-Malate:NADP+ oxidoreductase(oxaloacetate-decarboxylating), EC 1.1.1.38, 1.1.1.39, 1.1.1.40, 4.1.1.3
   NADP + L-Malate ⇌ NADPH + CO2 + Pyruvate  (cytosol)

6. Oxaloacetate carboxy-lyase, EC 4.1.1.3
   Oxaloacetate + H+ → CO2 + Pyruvate  (cytosol)

7. (S)-lactaldehyde:NAD+ oxidoreductase, EC 1.2.1.21, 1.2.1.22
   H2O + NAD + L-Lactaldehyde → NADH + 2 H+ + L-Lactate  (cytosol)

8. S-(2-Hydroxyacyl)glutathione hydrolase, EC 3.1.2.6
   H2O + (R)-S-Lactoylglutathione → GSH + H+ + D-Lactate  (cytosol)

9. NTP:pyruvate O2-phosphotransferase, EC 2.7.1.40
   Phosphoenolpyruvate + NDP → Pyruvate + NTP  (cytosol)

10. (R)-S-Lactoylglutathione methylglyoxal-lyase (isomerizing), EC 4.4.1.5
   (R)-S-Lactoylglutathione → GSH + 2-Oxopropanal  (cytosol)